# Pyruvate metabolism - Cryptococcus neoformans var. grubii H99
KEGG pathway cng00620
Organism: Cryptococcus neoformans var. grubii H99 (Eukaryotes > Fungi > Basidiomycetes > Tremellomycetes)
Projected from a reference pathway through KEGG orthologs, so not all of it need apply to this organism.
Only part of this genome's gene assignments is listed here.
Class: Metabolism > Carbohydrate metabolism

[Pyruvate oxidation, pyruvate => acetyl-CoA (module M00307, complete in this genome)]
1. Pyruvate + Thiamin diphosphate => 2-(alpha-Hydroxyethyl)thiamine diphosphate. Pyruvate + Thiamin diphosphate <=> 2-(alpha-Hydroxyethyl)thiamine diphosphate + CO2 (R00014, EC 1.2.4.1). Catalysed by pyruvate dehydrogenase E1 component subunit alpha: CNAG_07660; pyruvate dehydrogenase E1 component subunit beta: CNAG_05059.
2. 2-(alpha-Hydroxyethyl)thiamine diphosphate + Enzyme N6-(lipoyl)lysine <=> [Dihydrolipoyllysine-residue acetyltransferase] S-acetyldihydrolipoyllysine + Thiamin diphosphate (R03270, EC 1.2.4.1). Catalysed by pyruvate dehydrogenase E1 component subunit alpha: CNAG_07660; pyruvate dehydrogenase E1 component subunit beta: CNAG_05059.
3. [Dihydrolipoyllysine-residue acetyltransferase] S-acetyldihydrolipoyllysine <=> Acetyl-CoA + Enzyme N6-(dihydrolipoyl)lysine. Acetyl-CoA + Enzyme N6-(dihydrolipoyl)lysine <=> CoA + [Dihydrolipoyllysine-residue acetyltransferase] S-acetyldihydrolipoyllysine (R02569, EC 2.3.1.12). Catalysed by pyruvate dehydrogenase E2 component (dihydrolipoyllysine-residue acetyltransferase): CNAG_01120.
- Alternative to steps 1-3: Pyruvate => Acetyl-CoA. Pyruvate + CoA + NAD+ <=> Acetyl-CoA + CO2 + NADH + H+ (R00209, EC 1.2.1.104). Catalysed by pyruvate dehydrogenase E1 component subunit alpha: CNAG_07660; pyruvate dehydrogenase E1 component subunit beta: CNAG_05059; dihydrolipoyl dehydrogenase: CNAG_07004; pyruvate dehydrogenase E2 component (dihydrolipoyllysine-residue acetyltransferase): CNAG_01120.
4. Enzyme N6-(dihydrolipoyl)lysine <=> Enzyme N6-(lipoyl)lysine. Enzyme N6-(dihydrolipoyl)lysine + NAD+ <=> Enzyme N6-(lipoyl)lysine + NADH + H+ (R07618, EC 1.8.1.4). Catalysed by dihydrolipoyl dehydrogenase: CNAG_07004.

[Further reactions]
- Acetyl phosphate <=> Acetate. ATP + Acetate <=> ADP + Acetyl phosphate (R00315, EC 2.7.2.1). Catalysed by acetate kinase: CNAG_06432.
- Oxaloacetate <=> (S)-Malate. (S)-Malate + NAD+ <=> Oxaloacetate + NADH + H+ (R00342, EC 1.1.1.37). Catalysed by malate dehydrogenase: CNAG_03225, CNAG_03266.
- Acetate <=> Acetyl adenylate. ATP + Acetate <=> Diphosphate + Acetyl adenylate (R00316, EC 6.2.1.1). Catalysed by acetyl-CoA synthetase: CNAG_00797.
- Acetyl adenylate <=> Acetyl-CoA. Acetyl adenylate + CoA <=> AMP + Acetyl-CoA (R00236, EC 6.2.1.1). Catalysed by acetyl-CoA synthetase: CNAG_00797.
- Acetyl-CoA => Acetoacetyl-CoA. 2 Acetyl-CoA <=> CoA + Acetoacetyl-CoA (R00238, EC 2.3.1.9). Catalysed by acetyl-CoA C-acetyltransferase: CNAG_02918.
- Acetyl-CoA => (S)-Malate. (S)-Malate + CoA <=> Acetyl-CoA + H2O + Glyoxylate (R00472, EC 2.3.3.9). Catalysed by malate synthase: CNAG_05653.
- Pyruvate => Oxaloacetate. ATP + Pyruvate + HCO3- <=> ADP + Orthophosphate + Oxaloacetate (R00344, EC 6.4.1.1). Catalysed by pyruvate carboxylase: CNAG_05907.
- Acetyl-CoA => Malonyl-CoA. ATP + Acetyl-CoA + HCO3- <=> ADP + Orthophosphate + Malonyl-CoA (R00742, EC 6.4.1.2). Catalysed by acetyl-CoA carboxylase / biotin carboxylase 1: CNAG_05759.
- Acetyl-CoA => alpha-Isopropylmalate. alpha-Isopropylmalate + CoA <=> Acetyl-CoA + 3-Methyl-2-oxobutanoic acid + H2O (R01213, EC 2.3.3.13). Catalysed by 2-isopropylmalate synthase: CNAG_05496.
- Oxaloacetate <=> Phosphoenolpyruvate. ATP + Oxaloacetate <=> ADP + Phosphoenolpyruvate + CO2 (R00341, EC 4.1.1.49). Catalysed by phosphoenolpyruvate carboxykinase (ATP): CNAG_04217.
- (S)-Malate <=> Fumarate. (S)-Malate <=> Fumarate + H2O (R01082, EC 4.2.1.2). Catalysed by fumarate hydratase, class II: CNAG_01657.
- (S)-Lactate => Pyruvate. (S)-Lactate + 2 Ferricytochrome c <=> Pyruvate + 2 Ferrocytochrome c + 2 H+ (R00196, EC 1.1.2.3). Catalysed by L-lactate dehydrogenase (cytochrome): CNAG_03663, CNAG_05169.
- Ethanol <=> Acetaldehyde. Ethanol + NADP+ <=> Acetaldehyde + NADPH + H+ (R00746, EC 1.1.1.2). Catalysed by alcohol dehydrogenase (NADP+): CNAG_01955, CNAG_02903.
- Acetaldehyde <=> Acetate. Acetaldehyde + NAD+ + H2O <=> Acetate + NADH + H+ (R00710, EC 1.2.1.3). Catalysed by aldehyde dehydrogenase (NAD+): CNAG_01078, CNAG_05113, CNAG_06010, CNAG_06018, CNAG_06628; aldehyde dehydrogenase family 7 member A1: CNAG_00735.
- (R)-Lactaldehyde <=> Methylglyoxal. (R)-Lactaldehyde + NAD+ <=> Methylglyoxal + NADH + H+ (R02527, EC 1.1.1.79). Catalysed by glyoxylate/hydroxypyruvate reductase: CNAG_01777.

[Modules complete in this genome]
- Pyruvate oxidation, pyruvate => acetyl-CoA (M00307)
